Organism: Quercus lobata
Source: MapMan bin assignment (PLAZA 5.0)

CDK families (20):
- LOC115959323 (probable serine/threonine-protein kinase At1g54610)
- LOC115954919 (probable serine/threonine-protein kinase At1g54610)
- LOC115982282 (Protein kinase superfamily protein)
- QL06p045312
- LOC115963521 (Protein kinase superfamily protein)
- LOC115960204 (probable serine/threonine-protein kinase At1g09600)
- LOC115963288 (cyclin-dependent kinase G-2-like)
- LOC115980042 (probable serine/threonine-protein kinase At1g54610)
- LOC115977589 (probable serine/threonine-protein kinase At1g09600)
- QL07p031536
- LOC115994438 (probable serine/threonine-protein kinase At1g54610)
- LOC115964733 (cell division control protein 2 homolog A)
- LOC115974721 (cyclin-dependent kinase B2-2)
- QL02p085081
- LOC115963589 (protein IMPAIRED IN BABA-INDUCED STERILITY 1)
- QL07p030529
- LOC115955265 (Protein kinase superfamily protein)
- CAK1AT (CDK-activating kinase 1AT)
- LOC115994782 (cyclin-dependent kinase C-1-like)
- LOC115968315 (cell division control protein 2 homolog A-like)

Subgroup 2 (5):
QL03p056768, LOC115952834, QL12p026095, LOC115982401, LOC115963085

Subgroup 3 (7):
LOC115955704, LOC115962271, QL01p043953, QL09p020204, QL10p033188, QL10p033203, QL93p0130_0046

Subgroup 4 (10):
LOC115955678, LOC115989775, QL03p009006, QL03p009265, QL03p013207, QL12p034005, QL12p034242, SK13, SK32, SK41

Subgroup 5 (3):
LOC115980160, LOC115995190, SRPK4

Subgroup 6 (12):
LOC115955826 LOC115969998 LOC115974385 LOC115983934 MPK16 MPK20 MPK3 MPK7 QL01p001525 QL01p001547 QL01p035556 QL10p058536

Subgroup 7 (2):
MHK, QL12p000839

Subgroup 8 (2):
STN7, STN8

CK-II heterodimer (5):
CKA3, LOC115971187, QL04p026608, QL04p027009, QL06p039778

MapMan bin: Protein modification > phosphorylation > CMGC protein kinase superfamily
Identifier: 18.4.3
Parent bin: Protein modification > phosphorylation
Child terms with annotated genes: Protein modification > phosphorylation > CMGC protein kinase superfamily > CDK protein kinase families (20); Protein modification > phosphorylation > CMGC protein kinase superfamily > protein kinase (CLK/LAMMER) (5); Protein modification > phosphorylation > CMGC protein kinase superfamily > protein kinase (DYRK) (7); Protein modification > phosphorylation > CMGC protein kinase superfamily > protein kinase (GSK) (10); Protein modification > phosphorylation > CMGC protein kinase superfamily > protein kinase (SRPK) (3); Protein modification > phosphorylation > CMGC protein kinase superfamily > protein kinase (MAPK) (12); Protein modification > phosphorylation > CMGC protein kinase superfamily > protein kinase (RCK) (2); Protein modification > phosphorylation > CMGC protein kinase superfamily > protein kinase (STN) (2); Protein modification > phosphorylation > CMGC protein kinase superfamily > CK-II protein kinase heterodimer (5)
